Molybdopterin biosynthesis in Agrobacterium albertimagni AOL15

Class: Cofactor biosynthesis. Proteins placed by automatic annotation (unreviewed entries).

Member: molybdopterin synthase (EC 2.8.1.12). Genes: QWE_17343 (K2Q3T3)
  2 [molybdopterin-synthase sulfur-carrier protein]-C-terminal-Gly-aminoethanethioate + cyclic pyranopterin phosphate + H2O = molybdopterin + 2 [molybdopterin-synthase sulfur-carrier protein]-C-terminal Gly-Gly + 2 H(+) [RHEA:26333]
Member: molybdopterin molybdotransferase (EC 2.10.1.1). Genes: QWE_22166 (K2Q821), QWE_02995 (K2R0Z4)
  adenylyl-molybdopterin + molybdate = Mo-molybdopterin + AMP + H(+) [RHEA:35047]
Member: GTP 3',8-cyclase (EC 4.1.99.22). Genes: moaA (QWE_10337, K2Q7C1)
  GTP + AH2 + S-adenosyl-L-methionine = (8S)-3',8-cyclo-7,8-dihydroguanosine 5'-triphosphate + 5'-deoxyadenosine + L-methionine + A + H(+) [RHEA:49576]
Member: cyclic pyranopterin monophosphate synthase (EC 4.6.1.17). Genes: moaC (QWE_22161, K2PWJ3)
  (8S)-3',8-cyclo-7,8-dihydroguanosine 5'-triphosphate = cyclic pyranopterin phosphate + diphosphate [RHEA:49580]
Other members. Genes: QWE_13238 (K2Q249)
